A KEGG organism pathway
Organism: Cavia porcellus (domestic guinea pig) (Eukaryotes > Animals > Mammals > Rodents)
Derived from the reference map by orthology, which does not show that the pathway is active here.

## Interactions and regulation (reference wiring, genes placed by orthology)
  Key: -> activation, -| inhibition, => induced expression, =| repressed expression, --- binding, -+- dissociation, ..> indirect effect, -/- lost interaction, ... state change.
  Csnk1e phosphorylates Per2
  Per2 -> the complex of Csnk1e + Per2
  the complex of Csnk1e + Per2 ... the complex of Csnk1e + Per2
  the complex of Csnk1e + Per2 ... the complex of Csnk1e + Per2
  the complex of Csnk1e + Per2 -| the complex of Bmal1 + Clock
  the complex of Bmal1 + Clock => Per2; Hlf
  Hlf => Clock; Bmal1
  the complex of Lsm12 + Atxn2l/Atxn2 -> Per2 (indirect effect)

## Genes
  Clock (100728432): circadian locomoter output cycles protein kaput isoform X1 [K02223; EC 2.3.1.48]
  Bmal1 (100712723): aryl hydrocarbon receptor nuclear translocator-like protein 1 isoform X1 [K02296]
  Per2 (100713579): period circadian protein homolog 2 isoform X1 [K02633]
  Gsk3b (100714392): glycogen synthase kinase-3 beta isoform X2 [K03083; EC 2.7.11.26]
  Csnk1e (100727500): casein kinase I isoform X1 [K08960; EC 2.7.11.1]
  Hlf (100724740): hepatic leukemia factor isoform X2 [K09057]
  Atxn2l (100724334): ataxin-2 [K23625]
  Atxn2 (100729317): ataxin-2 [K23625]
  Lsm12 (100723523): protein LSM12 [K23643]

This pathway is Circadian rhythm - fly - Cavia porcellus (domestic guinea pig).
KEGG pathway cpoc04711
Class: Organismal Systems > Environmental adaptation
